Pathway: O-Antigen repeat unit biosynthesis - Clostridium pasteurianum DSM 525 = ATCC 6013
KEGG pathway cpae00542
Organism: Clostridium pasteurianum DSM 525 = ATCC 6013 (Prokaryotes > Bacteria > Clostridia > Clostridium)
Projected from a reference pathway through KEGG orthologs, so not all of it need apply to this organism.
Class: Metabolism > Glycan biosynthesis and metabolism

Genes
* tagO (CPAST_c35730): putative undecaprenyl-phosphate N-acetylglucosaminyl 1-phosphate transferase [K02851; EC 2.7.8.33, 2.7.8.35]
